# DNA damage response > homologous recombination repair (HR) > single-strand annealing (SSA) pathway > protein factor (RAD51D)

Organism: Oryza brachyantha
Source: MapMan bin assignment (PLAZA 5.0)

Genes assigned to this bin (1):
- LOC102716246 (DNA repair protein RAD51 homolog 4)

Identifier: 14.3.8.2
Parent bin: DNA damage response > homologous recombination repair (HR) > single-strand annealing (SSA) pathway
